Organism: Petunia axillaris
Source: MapMan bin assignment (PLAZA 5.0)

Genes assigned to this bin (3):
- Peaxi162Scf00845g00120
- Peaxi162Scf00926g00006
- Peaxi162Scf01018g00118

MapMan bin: Chromatin organisation > nucleosome remodeling > ISWI chromatin remodeling complexes > ISWI-CRA complex > component RINGLET/RLT
Identifier: 12.4.2.3.1
Parent bin: Chromatin organisation > nucleosome remodeling > ISWI chromatin remodeling complexes > ISWI-CRA complex
